Protein biosynthesis > aminoacyl-tRNA synthetase activities > valine-tRNA ligase
Physcomitrium patens, MapMan bin assignment (PLAZA 5.0)

Identifier: 17.2.22
Parent bin: Protein biosynthesis > aminoacyl-tRNA synthetase activities

Genes assigned to this bin (2):
- LOC112289825 (valine--tRNA ligase, chloroplastic/mitochondrial 2)
- LOC112278015 (valine--tRNA ligase, mitochondrial 1)
